Organism: Streptococcus massiliensis. Proteins placed by automatic annotation (unreviewed entries).

Sub-pathway: 2-oxobutanoate from L-threonine
Step 1 of 1: threonine ammonia-lyase (EC 4.3.1.19). Genes: ilvA (NCTC13765_01037, A0A380KX74)
  L-threonine = 2-oxobutanoate + NH4(+) [RHEA:22108]

Sub-pathway: L-isoleucine from 2-oxobutanoate
Step 1 of 4: acetolactate synthase (EC 2.2.1.6). Genes: ilvB (NCTC13765_01034, A0A380KZ21), ilvH (NCTC13765_01035, A0A380L1Q7)
  2 pyruvate + H(+) = (2S)-2-acetolactate + CO2 [RHEA:25249]
Step 2 of 4: ketol-acid reductoisomerase (NADP(+)) (EC 1.1.1.86); ketol-acid reductoisomerase [NAD(P)(+)] (EC 1.1.1.383). Genes: ilvC (NCTC13765_01036, A0A380KYA9)
  (2R)-2,3-dihydroxy-3-methylbutanoate + NADP(+) = (2S)-2-acetolactate + NADPH + H(+) [RHEA:22068]
  (2R,3R)-2,3-dihydroxy-3-methylpentanoate + NADP(+) = (S)-2-ethyl-2-hydroxy-3-oxobutanoate + NADPH + H(+) [RHEA:13493]
Step 3 of 4: dihydroxy-acid dehydratase (EC 4.2.1.9). Genes: ilvD (NCTC13765_00723, A0A380KYA7)
  (2R,3R)-2,3-dihydroxy-3-methylpentanoate = (S)-3-methyl-2-oxopentanoate + H2O [RHEA:27694]
  (2R)-2,3-dihydroxy-3-methylbutanoate = 3-methyl-2-oxobutanoate + H2O [RHEA:24809]
Step 4 of 4: branched-chain-amino-acid transaminase (EC 2.6.1.42). Genes: ilvE (NCTC13765_00211, A0A380KVR4)
  L-leucine + 2-oxoglutarate = 4-methyl-2-oxopentanoate + L-glutamate [RHEA:18321]
  L-valine + 2-oxoglutarate = 3-methyl-2-oxobutanoate + L-glutamate [RHEA:24813]
  L-isoleucine + 2-oxoglutarate = (S)-3-methyl-2-oxopentanoate + L-glutamate [RHEA:24801]

Pathway: L-isoleucine biosynthesis (amino-acid biosynthesis) in Streptococcus massiliensis.
